Zosma133g00360 targets
Zostera marina, PlantRegMap

Method: promoter scan with the factor's binding motif, no further support

Genes with the motif in their promoter (343):
Zosma148g00050, Zosma12938g00010, Zosma122g00020, Zosma107g00810, Zosma173g00120, Zosma30g01210, Zosma65g00720, Zosma8g00020, Zosma28g00810, Zosma105g00120, Zosma25g00260, Zosma44g01420, Zosma3g01780, Zosma93g00780, Zosma26g00630, Zosma28g00340, Zosma74g00320, Zosma155g00460, Zosma324g00170, Zosma217g00200, Zosma34g01010, Zosma263g00050, Zosma475g00020, Zosma27g01330, Zosma273g00100,
Zosma252g00160, Zosma27g00650, Zosma4g01530, Zosma83g00120, Zosma538g00070, Zosma154g00270, Zosma158g00250, Zosma48g00130, Zosma2g00550, Zosma262g00040, Zosma65g00300, Zosma88g00360, Zosma106g00030, Zosma42g01030, Zosma806g00020, Zosma27g00120, Zosma5g00740, Zosma78g00430, Zosma96g00200, Zosma158g00230, Zosma201g00090, Zosma20g00670, Zosma56g00500, Zosma63g00120, Zosma118g00550,
Zosma31g00600, Zosma56g00940, Zosma84g00480, Zosma53g00320, Zosma58g00540, Zosma116g00780, Zosma95g00390, Zosma214g00220, Zosma174g00190, Zosma310g00050, Zosma100g00010, Zosma17g01110, Zosma57g00330, Zosma12938g00020, Zosma133g00530, Zosma69g00240, Zosma75g00760, Zosma12g00530, Zosma1g00540, Zosma120g00030, Zosma9g01200, Zosma53g00040, Zosma65g00310, Zosma27g00890, Zosma1g01620,
Zosma23g00990, Zosma2g02270, Zosma5g01970, Zosma38g01300, Zosma1063g00020, Zosma4g01500, Zosma313g00130, Zosma224g00250, Zosma323g00010, Zosma558g00070, Zosma8g00440, Zosma30g00800, Zosma22g00360, Zosma241g00330, Zosma53g00930, Zosma20g00560, Zosma1249g00030, Zosma33g00890, Zosma227g00010, Zosma225g00210, Zosma4g01490, Zosma735g00030, Zosma41g01000, Zosma65g00710, Zosma4g00240,
Zosma25g00350, Zosma7g00970, Zosma63g00370, Zosma4g00600, Zosma21g00200, Zosma36g00340, Zosma172g00290, Zosma105g00640, Zosma388g00030, Zosma79g00030, Zosma2g00640, Zosma133g00540, Zosma253g00080, Zosma81g00400, Zosma66g00770, Zosma1g00050, Zosma116g00720, Zosma113g00490, Zosma3g00950, Zosma72g00590, Zosma1g01260, Zosma59g00300, Zosma202g00550, Zosma89g00670, Zosma21g00950,
Zosma162g00320, Zosma41g01350, Zosma21g00540, Zosma85g00150, Zosma112g00290, Zosma373g00130, Zosma5g01820, Zosma425g00160, Zosma40g00120, Zosma123g00010, Zosma12g00250, Zosma165g00300, Zosma35g00090, Zosma33g00480, Zosma186g00210, Zosma391g00050, Zosma161g00330, Zosma107g00550, Zosma173g00110, Zosma65g00780, Zosma283g00200, Zosma42g00560, Zosma25g00090, Zosma120g00130, Zosma46g00580,
Zosma92g00580, Zosma116g00220, Zosma5g02130, Zosma309g00040, Zosma150g00220, Zosma129g00050, Zosma223g00350, Zosma222g00050, Zosma234g00090, Zosma328g00050, Zosma70g00510, Zosma11g00400, Zosma225g00060, Zosma7g01460, Zosma5708g00010, Zosma98g00110, Zosma234g00080, Zosma3g00880, Zosma86g00510, Zosma241g00210, Zosma873g00010, Zosma26g01130, Zosma98g00240, Zosma56g00060, Zosma108g00190,
Zosma95g00490, Zosma196g00340, Zosma139g00280, Zosma42g01320, Zosma13g01290, Zosma99g00530, Zosma7g01790, Zosma17g00360, Zosma53g00900, Zosma322g00040, Zosma86g00520, Zosma19g00500, Zosma68g00300, Zosma127g00350, Zosma25g01110, Zosma452g00100, Zosma170g00050, Zosma1g01610, Zosma103g00370, Zosma125g00640, Zosma206g00240, Zosma96g00180, Zosma2847g00010, Zosma486g00180, Zosma362g00010,
Zosma34g00920, Zosma66g00140, Zosma214g00450, Zosma33g00470, Zosma1g01420, Zosma31g00330, Zosma60g00120, Zosma177g00380, Zosma132g00490, Zosma155g00100, Zosma13g00370, Zosma241g00450, Zosma101g00490, Zosma38g01310, Zosma330g00160, Zosma35g00690, Zosma344g00110, Zosma207g00080, Zosma225g00050, Zosma117g00460, Zosma267g00290, Zosma7g00070, Zosma125g00510, Zosma95g00480, Zosma252g00190,
Zosma48g00160, Zosma22g01010, Zosma187g00060, Zosma175g00470, Zosma18g00710, Zosma187g00010, Zosma154g00080, Zosma18g01250, Zosma226g00290, Zosma10g00300, Zosma170g00360, Zosma65g00530, Zosma9g01350, Zosma40g00250, Zosma48g00540, Zosma248g00350, Zosma361g00010, Zosma59g00290, Zosma251g00040, Zosma2g02350, Zosma187g00030, Zosma50g00030, Zosma18g00390, Zosma34g00520, Zosma32g00450,
Zosma335g00010, Zosma87g00640, Zosma120g00590, Zosma116g00210, Zosma5g00090, Zosma224g00110, Zosma68g00940, Zosma139g00360, Zosma92g00680, Zosma106g00620, Zosma89g00710, Zosma38g00280, Zosma150g00420, Zosma70g00500, Zosma159g00260, Zosma401g00080, Zosma195g00240, Zosma135g00480, Zosma487g00080, Zosma52g00150, Zosma82g00180, Zosma14g00480, Zosma113g00030, Zosma113g00050, Zosma120g00530,
Zosma110g00320, Zosma88g00590, Zosma349g00130, Zosma93g00850, Zosma68g00820, Zosma47g00670, Zosma8g00050, Zosma9971g00010, Zosma107g00390, Zosma65g00450, Zosma220g00020, Zosma85g01230, Zosma2g01540, Zosma43g00210, Zosma244g00090, Zosma146g00430, Zosma133g00610, Zosma74g00390, Zosma146g00640, Zosma101g00510, Zosma20g00360, Zosma241g00460, Zosma45g00310, Zosma99g00200, Zosma1g02760,
Zosma7g01780, Zosma10g00380, Zosma376g00180, Zosma180g00220, Zosma56g01430, Zosma16g00240, Zosma187g00040, Zosma52g01090, Zosma105g00630, Zosma167g00110, Zosma74g01050, Zosma48g00120, Zosma97g00550, Zosma31g00860, Zosma307g00130, Zosma108g00180, Zosma722g00020, Zosma172g00130, Zosma75g00550, Zosma97g00640, Zosma77g00300, Zosma530g00030, Zosma82g00080, Zosma389g00150, Zosma5g02450,
Zosma197g00110, Zosma306g00010, Zosma287g00210, Zosma79g00320, Zosma567g00020, Zosma28g00920, Zosma47g00230, Zosma9g00450, Zosma154g00070, Zosma6g02120, Zosma44g00680, Zosma56g00560, Zosma120g00160, Zosma26g01090, Zosma5g01810, Zosma4g00250, Zosma70g00420, Zosma5g01270
